Organism: Hordeum vulgare
Source: MapMan bin assignment (PLAZA 5.0)

Receptor complex (5):
Horvu_MOREX_1H01G469900, Horvu_MOREX_2H01G210000, Horvu_MOREX_3H01G523200, Horvu_MOREX_4H01G336200, Horvu_MOREX_4H01G447400

MapMan bin: Phytohormone action > jasmonic acid > perception and signal transduction
Identifier: 11.7.2
Parent bin: Phytohormone action > jasmonic acid
Child terms with annotated genes: Phytohormone action > jasmonic acid > perception and signal transduction > receptor complex (5)
